Organism: Olea europaea
Source: MapMan bin assignment (PLAZA 5.0)

Genes assigned to this bin (1):
- Oeu021635.2

MapMan bin: Photosynthesis > photophosphorylation > photosystem II > photosynthetic acclimation > non-photochemical quenching (NPQ) > qE/qZ-type quenching > regulatory protein (FLAP1)
Identifier: 1.1.1.5.3.1.4
Parent bin: Photosynthesis > photophosphorylation > photosystem II > photosynthetic acclimation > non-photochemical quenching (NPQ) > qE/qZ-type quenching
